Coenzyme metabolism > chlorophyll metabolism > chlorophyll catabolism
Phyllostachys edulis, MapMan bin assignment (PLAZA 5.0)

Identifier: 7.13.2
Parent bin: Coenzyme metabolism > chlorophyll metabolism
Child terms with annotated genes: Coenzyme metabolism > chlorophyll metabolism > chlorophyll catabolism > chlorophyllase (CLH) (3); Coenzyme metabolism > chlorophyll metabolism > chlorophyll catabolism > chlorophyll dephytylase (CLD) (1); Coenzyme metabolism > chlorophyll metabolism > chlorophyll catabolism > 7-hydroxymethyl chlorophyll(ide) a reductase (HCAR) (1); Coenzyme metabolism > chlorophyll metabolism > chlorophyll catabolism > chlorophyll b reductase complex (3); Coenzyme metabolism > chlorophyll metabolism > chlorophyll catabolism > PAO-phyllobilin pathway (9)

Coenzyme metabolism > chlorophyll metabolism > chlorophyll catabolism > chlorophyllase (CLH) (3):
PH02Gene23026, PH02Gene23339, PH02Gene23340

Coenzyme metabolism > chlorophyll metabolism > chlorophyll catabolism > chlorophyll dephytylase (CLD) (1):
PH02Gene40589

Coenzyme metabolism > chlorophyll metabolism > chlorophyll catabolism > 7-hydroxymethyl chlorophyll(ide) a reductase (HCAR) (1):
PH02Gene39091

Coenzyme metabolism > chlorophyll metabolism > chlorophyll catabolism > chlorophyll b reductase complex (3):
PH02Gene22133, PH02Gene44921, PH02Gene10867

Coenzyme metabolism > chlorophyll metabolism > chlorophyll catabolism > PAO-phyllobilin pathway (9):
- PH02Gene50737
- PH02Gene05142
- PH02Gene11023
- PH02Gene34204
- PH02Gene03620
- PH02Gene39882
- PH02Gene50581
- PH02Gene27204
- PH02Gene47895
